Organism: Leptospira gomenensis. Proteins placed by automatic annotation (unreviewed entries).

Other members. Genes: lspA (EHQ17_16550, A0A5F1Z1V8)

Pathway: lipoprotein biosynthesis (signal peptide cleavage) (protein modification) in Leptospira gomenensis.
